UMP biosynthesis via salvage pathway in Colwellia ponticola

Class: Pyrimidine metabolism. Proteins placed by automatic annotation (unreviewed entries).

Sub-pathway: UMP from uracil
Step 1 of 1: uracil phosphoribosyltransferase (EC 2.4.2.9). Genes: upp (FCS21_01045, A0A8H2PN26)
  UMP + diphosphate = 5-phospho-alpha-D-ribose 1-diphosphate + uracil [RHEA:13017]
